L-tryptophan biosynthesis in Halobacillus faecis

Class: Amino-acid biosynthesis. Proteins placed by automatic annotation (unreviewed entries).

Sub-pathway: L-tryptophan from chorismate
Step 1 of 5: anthranilate synthase (EC 4.1.3.27). Genes: trpE (HFA01_37620, A0A511WWJ8)
  chorismate + L-glutamine = anthranilate + pyruvate + L-glutamate + H(+) [RHEA:21732]
Step 2 of 5: anthranilate phosphoribosyltransferase (EC 2.4.2.18). Genes: trpD (HFA01_37610, A0A511WWJ7)
  N-(5-phospho-beta-D-ribosyl)anthranilate + diphosphate = 5-phospho-alpha-D-ribose 1-diphosphate + anthranilate [RHEA:11768]
Step 3 of 5: phosphoribosylanthranilate isomerase (EC 5.3.1.24). Genes: trpF (HFA01_37590, A0A511WX21)
  N-(5-phospho-beta-D-ribosyl)anthranilate = 1-(2-carboxyphenylamino)-1-deoxy-D-ribulose 5-phosphate [RHEA:21540]
Step 4 of 5: indole-3-glycerol-phosphate synthase (EC 4.1.1.48). Genes: trpC (HFA01_37600, A0A511WYH3)
  1-(2-carboxyphenylamino)-1-deoxy-D-ribulose 5-phosphate + H(+) = (1S,2R)-1-C-(indol-3-yl)glycerol 3-phosphate + CO2 + H2O [RHEA:23476]
Step 5 of 5: tryptophan synthase (EC 4.2.1.20). Genes: trpB (HFA01_37580, A0A511WWH1), trpA (HFA01_37570, A0A511WWI0)
  (1S,2R)-1-C-(indol-3-yl)glycerol 3-phosphate + L-serine = D-glyceraldehyde 3-phosphate + L-tryptophan + H2O [RHEA:10532]
